Organism: Zea mays Oh7B
Source: MaizeGDB_E2P2_Oh7B E2P2 pathway table (computationally predicted pathway/genome database)

Steps:
1. a [glycerolipid]-palmitate + dioxygen + 2 reduced ferredoxin [iron-sulfur] cluster + 2 H+ => a [glycerolipid]-(7Z)-hexadecenoate + 2 H2O + 2 oxidized ferredoxin [iron-sulfur] cluster (EC 1.14.19.42)
   no enzyme is linked to this step in the database
2. a [glycerolipid]-(7Z)-hexadecenoate + 2 reduced ferredoxin [iron-sulfur] cluster + dioxygen + 2 H+ => a [glycerolipid]-(7Z,10Z)-hexadecadienoate + 2 oxidized ferredoxin [iron-sulfur] cluster + 2 H2O (EC 1.14.19.23)
   enzyme: acyl-lipid (n+3)-(Z)-desaturase (ferredoxin), encoded by Zm00038ab042220
3. a [glycerolipid]-(7Z,10Z)-hexadecadienoate + dioxygen + 2 reduced ferredoxin [iron-sulfur] cluster + 2 H+ => a [glycerolipid]-(7Z,10Z,13Z)-hexadecatrienoate + 2 H2O + 2 oxidized ferredoxin [iron-sulfur] cluster (EC 1.14.19.35)
   enzyme: sn-2 acyl-lipid omega-3 desaturase (ferredoxin), encoded by Zm00038ab013940, Zm00038ab114360, Zm00038ab413810

Genes (4): Zm00038ab042220, Zm00038ab013940, Zm00038ab114360, Zm00038ab413810

This is the pathway (7Z,10Z,13Z)-hexadecatrienoate biosynthesis

Identifier: PWY-7590
Pathway class: Polyunsaturated Fatty Acid Biosynthesis
Evidence in the reference record: computational

Summary (from the reference record of this pathway):
Plants that accumulate (7Z,10Z,13Z)-hexadeca-7,10,13-trienoate are termed 16:3 plants and include Brassica napus (rape), Spinacia oleracea (spinach), and Arabidopsis thaliana. In these plants, (7Z,10Z,13Z)-hexadeca-7,10,13-trienoate is the second-most-abundant fatty acid after α-linolenate, and can comprise up to 30% of the total fatty acid [PMID 3741384]. This polyunsaturated fatty acid is confined to the sn-2 position of monogalactosyldiacylglycerol (MGDG) and is a functional component of thylakoid membranes. (7Z,10Z,13Z)-Hexadecatrienoate is produced from palmitate which is incorporated into the lipid in a three-step desaturation pathway. The three desaturation reactions are catalyzed sequentially by ADS3, FAD6 [PMID 15377388], and FAD7 [PMID 8226956] or FAD8 [PMID 12232435].
